# Carbohydrate metabolism > sorbitol metabolism > sorbitol dehydrogenase

Organism: Trochodendron aralioides
Source: MapMan bin assignment (PLAZA 5.0)

Genes assigned to this bin (2):
- TAR375G0542
- TAR375G0616

Identifier: 3.5.2
Parent bin: Carbohydrate metabolism > sorbitol metabolism
